Peptidoglycan biosynthesis - Naasia aerilata
KEGG pathway naei00550
Organism: Naasia aerilata (Prokaryotes > Bacteria > Actinomycetota > Naasia)
The steps and any description are KEGG's general ones. This genome's genes are matched to them by orthology.
Only part of this genome's gene assignments is listed here.
Class: Metabolism > Glycan biosynthesis and metabolism

Peptidoglycan is a macromolecule made of long aminosugar strands cross-linked by short peptides. It forms the cell wall in bacteria surrounding the cytoplasmic membrane. The glycan strands are typically comprised of repeating N-acetylglucosamine (GlcNAc) and N-acetylmuramic acid (MurNAc) disaccharides. Each MurNAc is linked to a peptide of three to five amino acid residues. Disaccharide subunits are first assembled on the cytoplasmic side of the bacterial membrane on a polyisoprenoid anchor (lipid I and II). Polymerization of disaccharide subunits by transglycosylases and cross-linking of glycan strands by transpeptidases occur on the other side of the membrane. Bacterial cell wall biosynthesis inhibitors form a major class of antibiotics.

## Reactions
- UDP-N-acetylmuramate => UDP-N-acetylmuramoyl-L-alanine. ATP + UDP-N-acetylmuramate + L-Alanine <=> ADP + Orthophosphate + UDP-N-acetylmuramoyl-L-alanine (R03193, EC 6.3.2.8). Catalysed by UDP-N-acetylmuramate--alanine ligase: murC (GCM126_32610).
- UDP-N-acetylmuramoyl-L-alanine => UDP-N-acetylmuramoyl-L-alanyl-D-glutamate. ATP + UDP-N-acetylmuramoyl-L-alanine + D-Glutamate <=> ADP + Orthophosphate + UDP-N-acetylmuramoyl-L-alanyl-D-glutamate (R02783, EC 6.3.2.9). Catalysed by UDP-N-acetylmuramoylalanine--D-glutamate ligase: murD (GCM126_32650).
- UDP-N-acetylmuramoyl-L-alanyl-gamma-D-glutamyl-L-lysine + D-Alanyl-D-alanine => UDPMurNAc(oyl-L-Ala-D-gamma-Glu-L-Lys-D-Ala-D-Ala). ATP + UDP-N-acetylmuramoyl-L-alanyl-gamma-D-glutamyl-L-lysine + D-Alanyl-D-alanine <=> ADP + Orthophosphate + UDPMurNAc(oyl-L-Ala-D-gamma-Glu-L-Lys-D-Ala-D-Ala) (R04573, EC 6.3.2.10). Catalysed by UDP-N-acetylmuramoyl-tripeptide--D-alanyl-D-alanine ligase: murF (GCM126_32670).
- UDPMurNAc(oyl-L-Ala-D-gamma-Glu-L-Lys-D-Ala-D-Ala) + di-trans,poly-cis-Undecaprenyl phosphate => MurAc(oyl-L-Ala-D-gamma-Glu-L-Lys-D-Ala-D-Ala)-diphospho-undecaprenol. UDPMurNAc(oyl-L-Ala-D-gamma-Glu-L-Lys-D-Ala-D-Ala) + di-trans,poly-cis-Undecaprenyl phosphate <=> UMP + MurAc(oyl-L-Ala-D-gamma-Glu-L-Lys-D-Ala-D-Ala)-diphospho-undecaprenol (R05629, EC 2.7.8.13). Catalysed by phospho-N-acetylmuramoyl-pentapeptide-transferase: mraY (GCM126_32660).
- UDP-N-acetylmuramoyl-L-alanyl-D-glutamate => UDP-N-acetylmuramoyl-L-alanyl-gamma-D-glutamyl-meso-2,6-diaminopimelate. ATP + UDP-N-acetylmuramoyl-L-alanyl-D-glutamate + meso-2,6-Diaminoheptanedioate <=> ADP + Orthophosphate + UDP-N-acetylmuramoyl-L-alanyl-gamma-D-glutamyl-meso-2,6-diaminopimelate (R02788, EC 6.3.2.13). Catalysed by UDP-N-acetylmuramoyl-L-alanyl-D-glutamate--2,6-diaminopimelate ligase: murE (GCM126_32680).
- UDP-N-acetylmuramoyl-L-alanyl-gamma-D-glutamyl-meso-2,6-diaminopimelate + D-Alanyl-D-alanine => UDP-N-acetylmuramoyl-L-alanyl-D-glutamyl-6-carboxy-L-lysyl-D-alanyl-D-alanine. ATP + UDP-N-acetylmuramoyl-L-alanyl-gamma-D-glutamyl-meso-2,6-diaminopimelate + D-Alanyl-D-alanine <=> ADP + Orthophosphate + UDP-N-acetylmuramoyl-L-alanyl-D-glutamyl-6-carboxy-L-lysyl-D-alanyl-D-alanine (R04617, EC 6.3.2.10). Catalysed by UDP-N-acetylmuramoyl-tripeptide--D-alanyl-D-alanine ligase: murF.
- UDP-N-acetylmuramoyl-L-alanyl-D-glutamyl-6-carboxy-L-lysyl-D-alanyl-D-alanine + di-trans,poly-cis-Undecaprenyl phosphate => Undecaprenyl-diphospho-N-acetylmuramoyl-L-alanyl-D-glutamyl-meso-2,6-diaminopimeloyl-D-alanyl-D-alanine. UDP-N-acetylmuramoyl-L-alanyl-D-glutamyl-6-carboxy-L-lysyl-D-alanyl-D-alanine + di-trans,poly-cis-Undecaprenyl phosphate <=> UMP + Undecaprenyl-diphospho-N-acetylmuramoyl-L-alanyl-D-glutamyl-meso-2,6-diaminopimeloyl-D-alanyl-D-alanine (R05630, EC 2.7.8.13). Catalysed by phospho-N-acetylmuramoyl-pentapeptide-transferase: mraY.
- di-trans,poly-cis-Undecaprenyl diphosphate => di-trans,poly-cis-Undecaprenyl phosphate. di-trans,poly-cis-Undecaprenyl diphosphate + H2O <=> di-trans,poly-cis-Undecaprenyl phosphate + Orthophosphate (R05627, EC 3.6.1.27). Catalysed by undecaprenyl-diphosphatase: uppP (GCM126_31760).

## Other genes on the map
- GCM126_13050: cell division protein FtsI [K05364]
- GCM126_13720: hypothetical protein [K07260; EC 3.4.17.14]
